Glycolysis / Gluconeogenesis in Halarsenatibacter silvermanii SLAS 1
Subsystem of EMBL GEMs Halarsenatibacter silvermanii SLAS 1, a genome-scale metabolic model of Halarsenatibacter silvermanii SLAS 1. It holds 18 reactions and 25 genes.
The model file names no subsystems; reactions are grouped by the subsystem or pathway that their identifiers have in BiGG, VMH, KEGG or MetaCyc, so a group may be only a fragment of its pathway.

reaction | equation | compartment | EC | gene rule | PMID
Alcohol dehydrogenase (ethanol, NADP) | Ethanol + NADP+ <-> Acetaldehyde + H+ + NADPH | cytosol | 1.1.1.1, 1.1.1.184, 1.1.1.2 | WP_089762074.1 | -
Enolase | D-Glycerate 2-phosphate <-> H2O + Phosphoenolpyruvate | cytosol | 4.2.1.11 | WP_089761516.1 | -
Pyruvate kinase | ADP + H+ + Phosphoenolpyruvate -> ATP + Pyruvate | cytosol | 2.7.1.40 | WP_089760065.1 | -
Glycine-cleavage complex | NAD+ + Dihydrolipolprotein -> H+ + NADH + Lipoylprotein | cytosol | 1.8.1.4 | WP_089760646.1 or (WP_089760646.1 and WP_089760765.1 and WP_089760767.1 and WP_089760811.1) | -
Hexokinase (D-glucose:ATP) | ATP + D-Glucose -> ADP + D-Glucose 6-phosphate + H+ | cytosol | 2.7.1.2 | WP_089757447.1 | -
Glucose-6-phosphate isomerase | D-Glucose 6-phosphate <-> D-Fructose 6-phosphate | cytosol | 5.3.1.9 | WP_089757951.1 | -
Phosphofructokinase | ATP + D-Fructose 6-phosphate -> ADP + D-Fructose 1,6-bisphosphate + H+ | cytosol | 2.7.1.11 | WP_089760063.1 or WP_089760137.1 | -
Fructose-bisphosphate aldolase | D-Fructose 1,6-bisphosphate <-> Dihydroxyacetone phosphate + Glyceraldehyde 3-phosphate | cytosol | 4.1.2.13 | WP_089757539.1 or WP_089757891.1 | -
Triose-phosphate isomerase | Dihydroxyacetone phosphate <-> Glyceraldehyde 3-phosphate | cytosol | 5.3.1.1 | WP_089761520.1 or WP_089761523.1 | -
Glyceraldehyde-3-phosphate dehydrogenase | Glyceraldehyde 3-phosphate + NAD+ + Phosphate <-> 3-Phospho-D-glyceroyl phosphate + H+ + NADH | cytosol | 1.2.1.59 | WP_089761526.1 | -
Glyceraldehyde-3-phosphate dehydrogenase (NAD(P)+) (phosphorylating) | 3-Phospho-D-glyceroyl phosphate + H+ + NADPH -> Glyceraldehyde 3-phosphate + NADP+ + Phosphate | cytosol | 1.2.1.59 | WP_089761526.1 | -
Phosphoglycerate kinase | 3-Phospho-D-glycerate + ATP <-> 3-Phospho-D-glyceroyl phosphate + ADP | cytosol | 2.7.2.3 | WP_089761523.1 | -
Phosphoglycerate mutase | D-Glycerate 2-phosphate <-> 3-Phospho-D-glycerate | cytosol | 5.4.2.12 | WP_089757942.1 or WP_089760061.1 or WP_089761518.1 | -
1,4-alpha-glucan branching enzyme (glycogen -> bglycogen) | Glycogen -> Branching glycogen | cytosol | 2.4.1.18 | WP_089757555.1 | -
Glycogen debranching enzyme (bglycogen -> glycogen) | Branching glycogen -> Glycogen | cytosol | 2.4.1.18 | - | -
Glycogen phosphorylase | Glycogen + Phosphate -> D-Glucose 1-phosphate | cytosol | - | WP_089757555.1 or WP_089760889.1 | -
Glucose-1-phosphate adenylyltransferase | ATP + D-Glucose 1-phosphate + H+ -> ADPglucose + Diphosphate | cytosol | 2.7.7.27 | WP_089757557.1 or WP_089757560.1 or WP_089759333.1 | -
Glycogen synthase (ADPGlc) | ADPglucose -> ADP + Glycogen + H+ | cytosol | 2.4.1.21 | WP_089757553.1 | -